Succinyl-CoA degradation in Spermophilus dauricus

Class: Ketone metabolism. Proteins placed by automatic annotation (unreviewed entries).

Sub-pathway: acetoacetyl-CoA from succinyl-CoA
Step 1 of 1: 3-oxoacid CoA-transferase (EC 2.8.3.5). Genes: ENSSDAG00000005964.1 (A0A8C9P755)
  a 3-oxo acid + succinyl-CoA = a 3-oxoacyl-CoA + succinate [RHEA:24564]
